Metabolic network rhea_FLAPJ of Flavobacterium psychrophilum (strain ATCC 49511 / DSM 21280 / CIP 103535 / JIP02/86): one group of reactions.

- methylenetetrahydrofolate dehydrogenase (NADP(+)): (6R)-5,10-methylene-5,6,7,8-tetrahydrofolate + NADP(+) <=> (6R)-5,10-methenyltetrahydrofolate + NADPH [generic compartment 1]. Genes: FP1475

Group: Oxidoreductases: acting on the CH-NH group of donors (EC 1.5)
